Organism: Mus musculus (translated from human by orthology)

Regulation collected from pathway and interaction resources:
- Binding partners, no direction known: Arl15 [HPRD, SPIKE; PMID 16169070]; Ascc2 [HPRD, SPIKE; PMID 16169070]; Cyb5r3 [HINT, HuRI, IntAct; PMID 33961781, 32296183]; Eif6 [HPRD, SPIKE; PMID 16169070]; Naca [HPRD, SPIKE; PMID 16169070]; Naca [HPRD, SPIKE; PMID 16169070]; Nsf [HPRD, SPIKE; PMID 16169070]; Rgs1 [HPRD, SPIKE; PMID 16169070]; Sat1 [HPRD, SPIKE; PMID 16169070]; Usp13 [HPRD, SPIKE; PMID 16169070]

Target: Fundc2
Identifier: Q9D6K8
Protein name: FUN14 domain-containing protein 2